# Retinol metabolism - Plectropomus leopardus (leopard coralgrouper)
KEGG pathway plep00830
Organism: Plectropomus leopardus (leopard coralgrouper) (Eukaryotes > Animals > Fishes > other Teleostei)
The steps and any description are KEGG's general ones. This genome's genes are matched to them by orthology.
Class: Metabolism > Metabolism of cofactors and vitamins

Reactions
beta-Carotene => Retinal. beta-Carotene + Oxygen <=> 2 Retinal (R00032, EC 1.13.11.63). Catalysed by beta-carotene 15,15'-dioxygenase: bco1 (121960359), bco1l (121962989).
Retinal => Retinoate. Retinal + NAD+ + H2O <=> Retinoate + NADH + H+ (R02123, EC 1.2.1.36). Catalysed by retinal dehydrogenase: aldh1a3 (121942467), 121944054, aldh1a2 (121947788).
Retinoate => all-trans-Retinoyl-beta-glucuronide. Retinoate + UDP-glucuronate <=> all-trans-Retinoyl-beta-glucuronide + UDP (R02902, EC 2.4.1.17). Catalysed by glucuronosyltransferase: 121940794, 121944180, 121944187, 121944194, 121944434, 121944435, 121959257, 121964788, 121964894, 121965133.
Retinoate => all-trans-18-Hydroxyretinoic acid. Retinoate + [Reduced NADPH---hemoprotein reductase] + Oxygen <=> all-trans-18-Hydroxyretinoic acid + [Oxidized NADPH---hemoprotein reductase] + H2O (R08390, EC 1.14.14.-). Catalysed by cytochrome P450 family 26 subfamily B: cyp26b1 (121961984); cytochrome P450 family 26 subfamily C: cyp26c1 (121954537).
Retinoate => all-trans-4-Hydroxyretinoic acid. Retinoate + [Reduced NADPH---hemoprotein reductase] + Oxygen <=> all-trans-4-Hydroxyretinoic acid + [Oxidized NADPH---hemoprotein reductase] + H2O (R08392, EC 1.14.14.-). Catalysed by cytochrome P450 family 26 subfamily B: cyp26b1; cytochrome P450 family 26 subfamily C: cyp26c1.
11-cis-Retinal <=> 11-cis-Retinol. 11-cis-Retinol + NAD+ <=> 11-cis-Retinal + NADH + H+ (R03048, EC 1.1.1.315, 1.1.1.-). Catalysed by 11-cis-retinol dehydrogenase / 3alpha-hydroxysteroid dehydrogenase: rdh5 (121954371); retinol dehydrogenase 10: rdh10a (121960625).
11-cis-Retinol => 11-cis-Retinyl palmitate. Palmitoylphosphatidylcholine + 11-cis-Retinol <=> 11-cis-Retinyl palmitate + 2-Acyl-sn-glycero-3-phosphocholine (R08389, EC 2.3.1.135). Catalysed by phosphatidylcholine-retinol O-acyltransferase: si:dkey-30k22.5 (121941462), lrata (121942700), lratb.1 (121962221), lratb.2 (121962534), 121963621.
11-cis-Retinal <=> 11-cis-Retinol. 11-cis-Retinol + NADP+ <=> 11-cis-Retinal + NADPH + H+ (R08380, EC 1.1.1.-). Catalysed by retinol dehydrogenase 10: rdh10a.
9-cis-Retinol <=> 9-cis-Retinal. 9-cis-Retinol + NAD+ <=> 9-cis-Retinal + NADH + H+ (R08382, EC 1.1.1.315). Catalysed by 11-cis-retinol dehydrogenase / 3alpha-hydroxysteroid dehydrogenase: rdh5.
9-cis-Retinal => 9-cis-Retinoic acid. 9-cis-Retinal + NAD+ + H2O <=> 9-cis-Retinoic acid + NADH + H+ (R08385, EC 1.2.1.36). Catalysed by retinal dehydrogenase: aldh1a3, 121944054, aldh1a2.
9-cis-Retinol <=> 9-cis-Retinal. 9-cis-Retinol + NADP+ <=> 9-cis-Retinal + NADPH + H+ (R08383, EC 1.1.1.-). Catalysed by dehydrogenase/reductase SDR family member 4: dhrs4 (121962004); retinol dehydrogenase 12: 121949987, rdh12 (121953459), rdh12l (121960539), si:dkey-73n8.3 (121960599), zgc:112332 (121960618), si:ch211-107o10.3 (121961810).
Retinol <=> Retinal. Retinol + NAD+ <=> Retinal + NADH + H+ (R02124, EC 1.1.1.1, 1.1.1.105). Catalysed by S-(hydroxymethyl)glutathione dehydrogenase / alcohol dehydrogenase: 121947984, 121948215, 121953396, 121953486, 121953487, 121953506, 121953632, 121953643, 121953889; all-trans-retinol dehydrogenase (NAD+): 121951102; dehydrogenase/reductase SDR family member 7C: dhrs7ca (121957101), dhrs7cb (121959186).
Retinyl ester => Retinol. Retinyl palmitate + H2O <=> Retinol + Hexadecanoic acid (R02368, EC 3.1.1.-). Catalysed by patatin-like phospholipase domain-containing protein 4: pnpla4 (121966850).
Retinol => all-trans-13,14-Dihydroretinol. all-trans-13,14-Dihydroretinol + Acceptor <=> Retinol + Reduced acceptor (R07163, EC 1.3.99.23). Catalysed by all-trans-retinol 13,14-reductase: retsat.2 (121956225), 121956356, si:ch1073-13h15.3 (121959380).
Retinol <=> Retinal. Retinol + NADP+ <=> Retinal + NADPH + H+ (R08379, EC 1.1.1.300, 1.1.1.-). Catalysed by short-chain dehydrogenase/reductase 3: dhrs3b (121950706); dehydrogenase/reductase SDR family member 4: dhrs4; retinol dehydrogenase 8: zgc:109982 (121941025), 121942307, 121956540, rdh8a (121956715); retinol dehydrogenase 10: rdh10a; retinol dehydrogenase 12: 121949987, rdh12, rdh12l, si:dkey-73n8.3, zgc:112332, si:ch211-107o10.3; retinol dehydrogenase 13: 121958652.
Retinol => Retinyl ester. Phosphatidylcholine + Retinol <=> 2-Acyl-sn-glycero-3-phosphocholine + Retinyl ester (R08387, EC 2.3.1.135). Catalysed by phosphatidylcholine-retinol O-acyltransferase: si:dkey-30k22.5, lrata, lratb.1, lratb.2, 121963621.
Retinyl ester => 11-cis-Retinol. Retinyl ester + H2O <=> 11-cis-Retinol + Fatty acid (R08388, EC 3.1.1.64). Catalysed by retinoid isomerohydrolase / lutein isomerase: rpe65c (121937702), rpe65a (121951236).
Retinol => all-trans-3,4-Didehydroretinol. Retinol + 2 Reduced adrenal ferredoxin + 2 H+ + Oxygen <=> all-trans-3,4-Didehydroretinol + 2 Oxidized adrenal ferredoxin + 2 H2O (R11952, EC 1.14.19.53). Catalysed by all-trans-retinol 3,4-desaturase: cyp27c1 (121947707).
